Fructose and mannose metabolism - Phytophthora sojae
KEGG pathway psoj00051
Organism: Phytophthora sojae (Eukaryotes > Protists > Stramenopiles > Oomycetes)
The steps and any description are KEGG's general ones. This genome's genes are matched to them by orthology.
Class: Metabolism > Carbohydrate metabolism

GDP-L-Fuc biosynthesis, GDP-Man => GDP-L-Fuc (module M01016, complete in this genome)
1. GDP-mannose => GDP-4-dehydro-6-deoxy-D-mannose. GDP-mannose <=> GDP-4-dehydro-6-deoxy-D-mannose + H2O (R00888, EC 4.2.1.47). Catalysed by GDPmannose 4,6-dehydratase: PHYSODRAFT_486654.
2. GDP-4-dehydro-6-deoxy-D-mannose => GDP-L-fucose. GDP-L-fucose + NADP+ <=> GDP-4-dehydro-6-deoxy-D-mannose + NADPH + H+ (R05692, EC 1.1.1.271). Catalysed by GDP-L-fucose synthase: PHYSODRAFT_511177.

GDP-Man biosynthesis, Man => GDP-Man (module M01015, partly present)
1. D-Mannose => D-Mannose 6-phosphate. Reaction R01326. No gene is listed for this step.
2. D-Mannose 6-phosphate <=> D-Mannose 1-phosphate (R01818, EC 5.4.2.8). Catalysed by phosphomannomutase: PHYSODRAFT_526336.
3. D-Mannose 1-phosphate => GDP-mannose. GTP + D-Mannose 1-phosphate <=> Diphosphate + GDP-mannose (R00885, EC 2.7.7.13). Catalysed by mannose-1-phosphate guanylyltransferase: PHYSODRAFT_284878, PHYSODRAFT_284879, PHYSODRAFT_319613.

Further reactions
- D-Fructose => D-Fructose 6-phosphate. ATP + D-Fructose <=> ADP + D-Fructose 6-phosphate (R00760, EC 2.7.1.4). Catalysed by fructokinase: PHYSODRAFT_287162, PHYSODRAFT_304734, PHYSODRAFT_318015, PHYSODRAFT_520447.
- D-Fructose 6-phosphate => D-Fructose 1,6-bisphosphate. ATP + D-Fructose 6-phosphate <=> ADP + D-Fructose 1,6-bisphosphate (R00756, EC 2.7.1.11). Catalysed by 6-phosphofructokinase 1: PHYSODRAFT_343844.
- D-Fructose 1,6-bisphosphate => D-Fructose 6-phosphate. D-Fructose 1,6-bisphosphate + H2O <=> D-Fructose 6-phosphate + Orthophosphate (R00762, EC 3.1.3.11). Catalysed by fructose-1,6-bisphosphatase I: PHYSODRAFT_329369, PHYSODRAFT_354389.
- D-Glyceraldehyde 3-phosphate <=> Glycerone phosphate (R01015, EC 5.3.1.1). Catalysed by triosephosphate isomerase (TIM): PHYSODRAFT_285741.
- D-Fructose 6-phosphate => beta-D-Fructose 2,6-bisphosphate. ATP + D-Fructose 6-phosphate <=> ADP + beta-D-Fructose 2,6-bisphosphate (R13202, EC 2.7.1.105). Catalysed by 6-phosphofructo-2-kinase: PHYSODRAFT_552252.
- beta-D-Fructose 2,6-bisphosphate => D-Fructose 6-phosphate. beta-D-Fructose 2,6-bisphosphate + H2O <=> D-Fructose 6-phosphate + Orthophosphate (R00763, EC 3.1.3.46). Catalysed by 6-phosphofructo-2-kinase / fructose-2,6-biphosphatase 3: PHYSODRAFT_564954.
- D-Fructose => D-Fructose 1-phosphate. ATP + D-Fructose <=> ADP + D-Fructose 1-phosphate (R00866, EC 2.7.1.3). Catalysed by ketohexokinase: PHYSODRAFT_467118, PHYSODRAFT_470432.
- beta-D-Fructose 2,6-bisphosphate => beta-D-Fructose 6-phosphate. beta-D-Fructose 2,6-bisphosphate + H2O <=> beta-D-Fructose 6-phosphate + Orthophosphate (R02731, EC 3.1.3.46). Catalysed by 6-phosphofructo-2-kinase / fructose-2,6-biphosphatase 3: PHYSODRAFT_564954.
- 1,4-beta-D-Mannan => D-Mannose. 1,4-beta-D-Mannan + (n-1) H2O <=> n D-Mannose (R01332, EC 3.2.1.78). Catalysed by mannan endo-1,4-beta-mannosidase: PHYSODRAFT_347994, PHYSODRAFT_524701.
- alpha-D-Glucose <=> D-Fructose (R00878, EC 5.3.1.5). Catalysed by xylose isomerase: PHYSODRAFT_306712, PHYSODRAFT_565503.

Modules complete in this genome
- GDP-L-Fuc biosynthesis, GDP-Man => GDP-L-Fuc (M01016)
